MapMan bin: Amino acid metabolism > serine group amino acid biosynthesis
Species: Beta vulgaris subsp. vulgaris
Database: MapMan bin assignment (MapMan store resource 534)
Identifier: 4.4
Parent bin: Amino acid metabolism
Child terms with annotated genes: Amino acid metabolism > serine group amino acid biosynthesis > non-photorespiratory serine (5); Amino acid metabolism > serine group amino acid biosynthesis > cysteine (4); Amino acid metabolism > serine group amino acid biosynthesis > glycine (2)

Amino acid metabolism > serine group amino acid biosynthesis > non-photorespiratory serine (5):
bv9_223980_zpjn, bv6_130780_fgfx, bv5_109200_tiia, bv8_194390_cnkz, bv8_189000_week

Amino acid metabolism > serine group amino acid biosynthesis > cysteine (4):
- bv3_058740_piah
- bv4_082400_qdff
- bv4_084940_yydi
- bv4_090050_utdd

Amino acid metabolism > serine group amino acid biosynthesis > glycine (2):
- bv3_065510_eeis
- bv6_143730_mggd
